# Enzyme classification > EC_3 hydrolases

Organism: Manihot esculenta
Source: MapMan bin assignment (MapMan store resource 540)

Enzyme classification > EC_3 hydrolases > EC_3.1 hydrolase acting on ester bond (12):
LOC110611770, manes.15g065700, LOC110625135, manes.06g054400, manes.06g060200, manes.09g126400, LOC110610652, manes.09g126300, manes.10g123500, LOC110606403, manes.s101500, LOC110621189

Enzyme classification > EC_3 hydrolases > EC_3.2 glycosylase (256):
manes.s055400, LOC110616781, LOC110616158, LOC110610596, LOC110618866, LOC110624849, manes.07g079300, LOC110618460, manes.07g079000, LOC110630402, manes.09g093700, manes.02g222300, manes.07g079200, LOC110618520, manes.09g089400, LOC110629069, LOC110625146, LOC110606838, manes.11g054500, manes.s108800, LOC110626424, LOC110605531, LOC110627266, manes.17g015400, manes.16g092900,
LOC110606680, manes.17g015500, manes.09g077600, manes.s054600, LOC110604429, LOC110624903, LOC110622592, manes.14g022600, LOC110621239, manes.09g057900, LOC110611053, manes.s101300, LOC110604855, LOC110610348, manes.s042800, manes.18g126300, LOC110602494, LOC110618420, LOC110615930, LOC110619792, LOC110631211, LOC110625272, LOC110620745, manes.07g027800, LOC110630006,
manes.s043200, LOC110616253, manes.s057900, LOC110622477, LOC110603514, LOC110605622, LOC110631326, LOC110599771, LOC110615380, LOC110631228, LOC110614191, LOC110629774, manes.02g200500, manes.03g068000, LOC110615162, LOC110618421, LOC110620538, LOC110614816, manes.s043400, LOC110620297, LOC110624886, manes.s055300, LOC110618868, LOC110609136, manes.s055200,
manes.18g138000, LOC110627138, LOC110628585, LOC110627304, manes.s055100, manes.07g002000, manes.15g010300, LOC110615839, manes.s043300, LOC110620265, LOC110626576, manes.15g163900, LOC110625267, LOC110605091, LOC110630728, LOC110608650, manes.09g087500, manes.s042900, manes.07g078900, LOC110626528, LOC110610961, LOC110613057, LOC110600255, LOC110623793, manes.s109400,
manes.11g054600, manes.09g087800, manes.09g093500, LOC110624599, LOC110627693, LOC110601489, manes.18g106900, manes.10g149600, LOC110618724, LOC122721277, LOC110617531, manes.07g080000, manes.07g079100, manes.10g150000, LOC110625269, LOC110623288, LOC110616346, LOC110630512, manes.s112000, LOC110611892, LOC110612626, LOC110625271, LOC110603263, LOC110618773, LOC110602873,
manes.13g077100, LOC110619752, manes.s110200, manes.07g080300, LOC110611172, LOC110625530, manes.09g069800, manes.s054800, LOC110612992, manes.s043100, manes.s054700, LOC110621657, manes.04g114700, LOC110615840, LOC110601324, manes.09g087900, LOC110618791, LOC110625210, manes.07g080200, manes.s016000, manes.07g079400, manes.07g079600, LOC110625212, LOC110631264, manes.s112300,
LOC110631188, manes.14g004900, LOC110599772, manes.s054500, LOC110603546, manes.18g126200, LOC110616465, manes.s016100, LOC110600210, LOC110623259, LOC110612554, manes.09g077700, manes.09g091900, LOC110619718, LOC110624426, manes.s055000, LOC110619762, manes.09g077500, manes.s104200, LOC110616197, LOC110610957, LOC110631051, manes.s043500, LOC110601379, LOC110623474,
manes.07g078600, LOC110604904, manes.14g093300, LOC110615373, manes.09g089200, manes.17g015200, manes.17g015300, LOC110630199, LOC110617273, LOC110622659, LOC110619165, manes.s113800, manes.07g001900, manes.07g079500, LOC110621204, LOC110625492, manes.07g079800, LOC110599978, LOC110609378, LOC110629299, LOC110627799, LOC110610407, manes.07g078700, manes.17g015600, LOC110599703,
manes.07g002100, LOC110614534, LOC110603680, manes.07g080100, manes.10g149700, LOC110627658, manes.s106700, LOC110626030, manes.s054400, LOC110610007, manes.18g126400, manes.07g027900, manes.07g074900, LOC110617356, LOC110613895, manes.09g093400, manes.01g088100, LOC110614253, manes.s008500, LOC110602291, LOC110601493, manes.s043000, LOC110623195, LOC110617721, LOC110627081,
LOC110625270, manes.s058100, manes.11g054700, LOC110618519, LOC110623246, manes.s024000, LOC110629701, LOC110627811, manes.s014200, manes.06g018500, manes.s054900, manes.09g087600, LOC110618505, manes.07g078800, manes.s104100, manes.s058000, LOC110616343, manes.09g089300, LOC110603022, LOC110624646, LOC110625268, LOC110610990, LOC110625211, manes.04g114600, manes.s058200,
manes.13g051800, LOC110613710, LOC110609014, LOC110615372, manes.s110100, LOC110612029

Enzyme classification > EC_3 hydrolases > EC_3.4 hydrolase acting on peptide bond (peptidase) (36):
LOC110600561, LOC110600720, LOC110604025, LOC110605994, LOC110607029, LOC110611758, LOC110612893, LOC110614502, LOC110614576, LOC110616566, LOC110617044, LOC110618548, LOC110619152, LOC110619153, LOC110619154, LOC110624149, LOC110624514, LOC110624528, LOC110625980, LOC110626007, LOC110627510, LOC110628056, LOC110628058, LOC110628059, LOC110629943,
LOC110630481, LOC110631358, manes.06g148600, manes.12g004800, manes.12g016500, manes.13g139400, manes.14g155100, manes.15g035400, manes.17g077400, manes.18g007900, manes.s048700

Enzyme classification > EC_3 hydrolases > EC_3.5 hydrolase acting on carbon-nitrogen bond, other than peptide bond (5):
manes.10g103800, LOC110610477, LOC110608766, manes.13g097200, LOC110610478

Enzyme classification > EC_3 hydrolases > EC_3.6 hydrolase acting on acid anhydride (23):
- LOC110600589 (probable apyrase 7)
- LOC110601466 (dCTP pyrophosphatase 1)
- LOC110601789 (inosine triphosphate pyrophosphatase)
- LOC110602750 (katanin p60 ATPase-containing subunit A-like 2)
- LOC110603880 (14 kDa zinc-binding protein)
- LOC110610489 (inosine triphosphate pyrophosphatase)
- LOC110612236 (dCTP pyrophosphatase 1)
- LOC110615830 (spastin)
- LOC110617322 (dCTP pyrophosphatase 1)
- LOC110617491 (probable apyrase 7)
- LOC110617586 (nudix hydrolase 19, chloroplastic)
- LOC110617701 (manganese-dependent ADP-ribose/CDP-alcohol diphosphatase)
- LOC110620033 (14 kDa zinc-binding protein)
- LOC110621087 (apyrase 2)
- LOC110623614 (apyrase 2)
- LOC110627918 (dCTP pyrophosphatase 1)
- LOC110628891 (adenylylsulfatase HINT3)
- LOC110629698 (dCTP pyrophosphatase 1)
- LOC110630806 (dCTP pyrophosphatase 1)
- LOC110630969 (nudix hydrolase 19, chloroplastic)
- LOC110631113 (probable apyrase 7)
- manes.02g209500
- manes.02g209600

Identifier: 50.3
Parent bin: Enzyme classification
Child terms with annotated genes: Enzyme classification > EC_3 hydrolases > EC_3.1 hydrolase acting on ester bond (12); Enzyme classification > EC_3 hydrolases > EC_3.2 glycosylase (256); Enzyme classification > EC_3 hydrolases > EC_3.4 hydrolase acting on peptide bond (peptidase) (36); Enzyme classification > EC_3 hydrolases > EC_3.5 hydrolase acting on carbon-nitrogen bond, other than peptide bond (5); Enzyme classification > EC_3 hydrolases > EC_3.6 hydrolase acting on acid anhydride (23)
